# Solute transport > primary active transport > P-type ATPase superfamily > P4 family > phospholipid flippase complex

Organism: Glycine max
Source: MapMan bin assignment (MapMan store resource 533)

Solute transport > primary active transport > P-type ATPase superfamily > P4 family > phospholipid flippase complex > P4-type ATPase component ALA (29):
- LOC100777629 (putative phospholipid-transporting ATPase 9)
- LOC100787473 (phospholipid-transporting ATPase 3)
- LOC100796405 (phospholipid-transporting ATPase 10)
- LOC100788740 (phospholipid-transporting ATPase 1)
- LOC100798329 (putative phospholipid-transporting ATPase 9)
- glyma.18g129100
- LOC100778710 (probable phospholipid-transporting ATPase 4)
- LOC100779714 (probable phospholipid-transporting ATPase 8)
- glyma.05g087200
- LOC100813982 (phospholipid-transporting ATPase 1)
- LOC100785037 (putative phospholipid-transporting ATPase 9)
- LOC100811892 (putative phospholipid-transporting ATPase 9)
- LOC100792960 (putative phospholipid-transporting ATPase 9)
- LOC100815547 (phospholipid-transporting ATPase 3)
- LOC100817020 (probable phospholipid-transporting ATPase 8)
- LOC100786505 (phospholipid-transporting ATPase 2)
- LOC100789830 (phospholipid-transporting ATPase 1)
- LOC100812459 (phospholipid-transporting ATPase 1)
- LOC100784621 (probable phospholipid-transporting ATPase 4)
- LOC100784988 (phospholipid-transporting ATPase 1)
- LOC100776955 (putative phospholipid-transporting ATPase 9)
- LOC100778546 (phospholipid-transporting ATPase 2)
- LOC100792942 (probable phospholipid-transporting ATPase 4)
- LOC100799312 (putative phospholipid-transporting ATPase 9)
- LOC100797039 (putative phospholipid-transporting ATPase 9)
- LOC100819559 (probable phospholipid-transporting ATPase 4)
- LOC100791888 (phospholipid-transporting ATPase 1)
- LOC100781421 (putative phospholipid-transporting ATPase 9)
- LOC100813836 (phospholipid-transporting ATPase 1)

Solute transport > primary active transport > P-type ATPase superfamily > P4 family > phospholipid flippase complex > regulatory component ALIS (11):
glyma.13g356300, glyma.15g197600, glyma.15g197700, glyma.16g038700, LOC100779539, LOC100784467, LOC100789806, LOC100791515, LOC100793838, LOC100796102, LOC100806200

Identifier: 24.1.2.4.1
Parent bin: Solute transport > primary active transport > P-type ATPase superfamily > P4 family
Child terms with annotated genes: Solute transport > primary active transport > P-type ATPase superfamily > P4 family > phospholipid flippase complex > P4-type ATPase component ALA (29); Solute transport > primary active transport > P-type ATPase superfamily > P4 family > phospholipid flippase complex > regulatory component ALIS (11)
